Organism: Triticum aestivum
Source: MapMan bin assignment (PLAZA 5.0)

Pseudouridine synthase component Nap57/CBF5 (5):
LOC123044067 LOC123051941 LOC123051942 LOC123187822 LOC123187823

Core component Gar1 (5):
LOC123058638, LOC123065747, LOC123079348, LOC123086038, LOC123097243

Core component Nop10 (3):
LOC123144844, LOC123127759, LOC123137490

Non-core component Nhp2/Naf1 (6):
- LOC123061579 (uncharacterized LOC123061579)
- LOC123138960 (uncharacterized LOC123138960)
- LOC123137457 (H/ACA ribonucleoprotein complex non-core subunit NAF1)
- LOC123144814 (H/ACA ribonucleoprotein complex non-core subunit NAF1)
- LOC123182535 (uncharacterized LOC123182535)
- LOC123127783 (H/ACA ribonucleoprotein complex non-core subunit NAF1)

MapMan bin: Protein biosynthesis > ribosome biogenesis > rRNA biosynthesis > post-transcriptional rRNA modification > pseudouridylation > H/ACA small nucleolar ribonucleoprotein (snoRNP) rRNA pseudouridylation complex
Identifier: 17.1.1.2.2.1
Parent bin: Protein biosynthesis > ribosome biogenesis > rRNA biosynthesis > post-transcriptional rRNA modification > pseudouridylation
Child terms with annotated genes: Protein biosynthesis > ribosome biogenesis > rRNA biosynthesis > post-transcriptional rRNA modification > pseudouridylation > H/ACA small nucleolar ribonucleoprotein (snoRNP) rRNA pseudouridylation complex > pseudouridine synthase component Nap57/CBF5 (5); Protein biosynthesis > ribosome biogenesis > rRNA biosynthesis > post-transcriptional rRNA modification > pseudouridylation > H/ACA small nucleolar ribonucleoprotein (snoRNP) rRNA pseudouridylation complex > core component Gar1 (5); Protein biosynthesis > ribosome biogenesis > rRNA biosynthesis > post-transcriptional rRNA modification > pseudouridylation > H/ACA small nucleolar ribonucleoprotein (snoRNP) rRNA pseudouridylation complex > core component Nop10 (3); Protein biosynthesis > ribosome biogenesis > rRNA biosynthesis > post-transcriptional rRNA modification > pseudouridylation > H/ACA small nucleolar ribonucleoprotein (snoRNP) rRNA pseudouridylation complex > non-core component Nhp2/Naf1 (6)
